UDP-alpha-D-glucuronate biosynthesis in Strigops habroptila

Class: Nucleotide-sugar biosynthesis. Proteins placed by automatic annotation (unreviewed entries).

Sub-pathway: UDP-alpha-D-glucuronate from UDP-alpha-D-glucose
Step 1 of 1: UDP-glucose 6-dehydrogenase (EC 1.1.1.22). Genes: UGDH (A0A672U6U3)
  UDP-alpha-D-glucose + 2 NAD(+) + H2O = UDP-alpha-D-glucuronate + 2 NADH + 3 H(+) [RHEA:23596]
